Isopentenyl diphosphate biosynthesis via DXP pathway in Paraburkholderia eburnea

Class: Isoprenoid biosynthesis. Proteins placed by automatic annotation (unreviewed entries).

Sub-pathway: isopentenyl diphosphate from 1-deoxy-D-xylulose 5-phosphate
Step 1 of 6: 1-deoxy-D-xylulose-5-phosphate reductoisomerase (EC 1.1.1.267). Genes: dxr (B0G62_103252, A0A2S4MG19)
  2-C-methyl-D-erythritol 4-phosphate + NADP(+) = 1-deoxy-D-xylulose 5-phosphate + NADPH + H(+) [RHEA:13717]
Step 2 of 6: 2-C-methyl-D-erythritol 4-phosphate cytidylyltransferase (EC 2.7.7.60). Genes: ispD (B0G62_10324, A0A2S4MFP7)
  2-C-methyl-D-erythritol 4-phosphate + CTP + H(+) = 4-CDP-2-C-methyl-D-erythritol + diphosphate [RHEA:13429]
Step 3 of 6: 4-(cytidine 5'-diphospho)-2-C-methyl-D-erythritol kinase (EC 2.7.1.148). Genes: ispE (B0G62_101629, A0A2S4MN93)
  4-CDP-2-C-methyl-D-erythritol + ATP = 4-CDP-2-C-methyl-D-erythritol 2-phosphate + ADP + H(+) [RHEA:18437]
Step 4 of 6: 2-C-methyl-D-erythritol 2,4-cyclodiphosphate synthase (EC 4.6.1.12). Genes: ispF (B0G62_10325, A0A2S4MFC9)
  4-CDP-2-C-methyl-D-erythritol 2-phosphate = 2-C-methyl-D-erythritol 2,4-cyclic diphosphate + CMP [RHEA:23864]
Step 5 of 6: (E)-4-hydroxy-3-methylbut-2-enyl-diphosphate synthase (flavodoxin) (EC 1.17.7.3). Genes: ispG (B0G62_103346, A0A2S4MG93)
  (2E)-4-hydroxy-3-methylbut-2-enyl diphosphate + oxidized [flavodoxin] + H2O + 2 H(+) = 2-C-methyl-D-erythritol 2,4-cyclic diphosphate + reduced [flavodoxin] [RHEA:43604]
Step 6 of 6: 4-hydroxy-3-methylbut-2-enyl diphosphate reductase (EC 1.17.7.4). Genes: ispH (B0G62_13037, A0A2S4LTC7), ispH (B0G62_11535, A0A2S4M0K6)
  isopentenyl diphosphate + 2 oxidized [2Fe-2S]-[ferredoxin] + H2O = (2E)-4-hydroxy-3-methylbut-2-enyl diphosphate + 2 reduced [2Fe-2S]-[ferredoxin] + 2 H(+) [RHEA:24488]
  dimethylallyl diphosphate + 2 oxidized [2Fe-2S]-[ferredoxin] + H2O = (2E)-4-hydroxy-3-methylbut-2-enyl diphosphate + 2 reduced [2Fe-2S]-[ferredoxin] + 2 H(+) [RHEA:24825]
